CTP biosynthesis via de novo pathway in Vibrio inusitatus NBRC 102082

Class: Pyrimidine metabolism. Proteins placed by automatic annotation (unreviewed entries).

Sub-pathway: UDP from UMP (UMPK route)
Step 1 of 1: UMP kinase (EC 2.7.4.22). Genes: pyrH (VIN01S_01560, A0A4Y3HRG5)
  UMP + ATP = UDP + ADP [RHEA:24400]

Sub-pathway: CTP from UDP
Step 2 of 2: CTP synthase (glutamine hydrolyzing) (EC 6.3.4.2). Genes: pyrG (VIN01S_31940, A0A4Y3I080)
  UTP + L-glutamine + ATP + H2O = CTP + L-glutamate + ADP + phosphate + 2 H(+) [RHEA:26426]
  UTP + NH4(+) + ATP = CTP + ADP + phosphate + 2 H(+) [RHEA:16597]
  L-glutamine + H2O = L-glutamate + NH4(+) [RHEA:15889]
